MapMan bin: Chromatin organisation > nucleosome remodeling > SWI/SNF chromatin remodeling complexes > BAF-type modules > component AN3/GIF
Species: Petunia axillaris
Database: MapMan bin assignment (PLAZA 5.0)
Identifier: 12.4.1.2.1
Parent bin: Chromatin organisation > nucleosome remodeling > SWI/SNF chromatin remodeling complexes > BAF-type modules

Genes assigned to this bin (2):
- Peaxi162Scf00120g00067
- Peaxi162Scf00135g01012
